# Citrate cycle (TCA cycle) - Anarhichas minor (spotted wolffish)
KEGG pathway amir00020
Organism: Anarhichas minor (spotted wolffish) (Eukaryotes > Animals > Fishes > other Teleostei)
Genes are placed on KEGG's reference pathway by orthology. The organism may not use every step.
Only part of this genome's gene assignments is listed here.
Class: Metabolism > Carbohydrate metabolism

The citrate cycle (TCA cycle, Krebs cycle) is an important aerobic pathway for the final steps of the oxidation of carbohydrates and fatty acids. The cycle starts with acetyl-CoA, the activated form of acetate, derived from glycolysis and pyruvate oxidation for carbohydrates and from beta oxidation of fatty acids. The two-carbon acetyl group in acetyl-CoA is transferred to the four-carbon compound of oxaloacetate to form the six-carbon compound of citrate. In a series of reactions two carbons in citrate are oxidized to CO2 and the reaction pathway supplies NADH for use in the oxidative phosphorylation and other metabolic processes. The pathway also supplies important precursor metabolites including 2-oxoglutarate. At the end of the cycle the remaining four-carbon part is transformed back to oxaloacetate. According to the genome sequence data, many organisms seem to lack genes for the full cycle, but contain genes for specific segments.

## Citrate cycle, first carbon oxidation, oxaloacetate => 2-oxoglutarate (module M00010, complete in this genome)
1) Oxaloacetate + Acetyl-CoA <=> Citrate. Reaction R00351.
2) Citrate <=> Isocitrate. Citrate <=> cis-Aconitate + H2O (R01325, EC 4.2.1.3). Catalysed by aconitate hydratase: 142942425. Then: Isocitrate <=> cis-Aconitate + H2O (R01900, EC 4.2.1.3). Catalysed by aconitate hydratase: 142942425. Alternatively: Citrate <=> Isocitrate (R01324, EC 4.2.1.3). Catalysed by aconitate hydratase: 142942425.
3) Isocitrate => 2-Oxoglutarate. Isocitrate + NADP+ <=> Oxalosuccinate + NADPH + H+ (R01899, EC 1.1.1.42). Catalysed by isocitrate dehydrogenase: 142933545, idh2 (142947461), idh1 (142970127). Then: Oxalosuccinate <=> 2-Oxoglutarate + CO2 (R00268, EC 1.1.1.42). Catalysed by isocitrate dehydrogenase: 142933545, idh2, idh1. Alternatively: Isocitrate + NADP+ <=> 2-Oxoglutarate + CO2 + NADPH + H+ (R00267, EC 1.1.1.42). Catalysed by isocitrate dehydrogenase: 142933545, idh2, idh1. Alternatively: Isocitrate + NAD+ <=> 2-Oxoglutarate + CO2 + NADH + H+ (R00709, EC 1.1.1.41). Catalysed by isocitrate dehydrogenase (NAD+): 142940990, idh3a (142947498), idh3g (142954419), idh3b (142954773), 142955960.

## Citrate cycle (TCA cycle, Krebs cycle) (module M00009, partly present)
1) Acetyl-CoA + Oxaloacetate <=> Citrate. Reaction R00351.
2) Citrate <=> Isocitrate. Reaction R01325 (142942425), as in step 2 of module M00010. Then: Reaction R01900 (142942425), as in step 2 of module M00010. Alternatively: Reaction R01324 (142942425), as in step 2 of module M00010.
3) Isocitrate => 2-Oxoglutarate. Reaction R01899 (142933545, idh2, idh1), as in step 3 of module M00010. Then: Reaction R00268 (142933545, idh2, idh1), as in step 3 of module M00010. Alternatively: Reaction R00267 (142933545, idh2, idh1), as in step 3 of module M00010. Alternatively: Reaction R00709 (142940990, idh3a, idh3g, idh3b, 142955960), as in step 3 of module M00010.
4) 2-Oxoglutarate + Enzyme N6-(lipoyl)lysine => [Dihydrolipoyllysine-residue succinyltransferase] S-succinyldihydrolipoyllysine. 2-Oxoglutarate + Thiamin diphosphate <=> 3-Carboxy-1-hydroxypropyl-ThPP + CO2 (R00621, EC 1.2.4.2). Catalysed by 2-oxoglutarate dehydrogenase E1 component: ogdhl (142933056), ogdha (142939198), 142952160, ogdhb (142967043). Then: 3-Carboxy-1-hydroxypropyl-ThPP + Enzyme N6-(lipoyl)lysine <=> [Dihydrolipoyllysine-residue succinyltransferase] S-succinyldihydrolipoyllysine + Thiamin diphosphate (R03316, EC 1.2.4.2). Catalysed by 2-oxoglutarate dehydrogenase E1 component: ogdhl, ogdha, 142952160, ogdhb. Alternatively: 2-Oxoglutarate + Enzyme N6-(lipoyl)lysine <=> [Dihydrolipoyllysine-residue succinyltransferase] S-succinyldihydrolipoyllysine + CO2 (R01700, EC 1.2.4.2). Catalysed by 2-oxoglutarate dehydrogenase E1 component: ogdhl, ogdha, 142952160, ogdhb.
5) [Dihydrolipoyllysine-residue succinyltransferase] S-succinyldihydrolipoyllysine <=> Succinyl-CoA + Enzyme N6-(dihydrolipoyl)lysine. Succinyl-CoA + Enzyme N6-(dihydrolipoyl)lysine <=> CoA + [Dihydrolipoyllysine-residue succinyltransferase] S-succinyldihydrolipoyllysine (R02570, EC 2.3.1.61). Catalysed by 2-oxoglutarate dehydrogenase E2 component (dihydrolipoamide succinyltransferase): 142942364, dlst (142968344).
6) Enzyme N6-(dihydrolipoyl)lysine <=> Enzyme N6-(lipoyl)lysine. Enzyme N6-(dihydrolipoyl)lysine + NAD+ <=> Enzyme N6-(lipoyl)lysine + NADH + H+ (R07618, EC 1.8.1.4). Catalysed by dihydrolipoyl dehydrogenase: dld (142943624).
7) Succinyl-CoA <=> Succinate. GTP + Succinate + CoA <=> GDP + Orthophosphate + Succinyl-CoA (R00432, EC 6.2.1.4). Catalysed by succinyl-CoA synthetase alpha subunit: suclg1 (142949541); succinyl-CoA synthetase beta subunit: suclg2 (142954730), sucla2 (142969831). Alternatively: ITP + Succinate + CoA <=> IDP + Orthophosphate + Succinyl-CoA (R00727, EC 6.2.1.4). Catalysed by succinyl-CoA synthetase alpha subunit: suclg1; succinyl-CoA synthetase beta subunit: suclg2, sucla2.
8) Succinate <=> Fumarate. Reaction R02164.
9) Fumarate <=> (S)-Malate. (S)-Malate <=> Fumarate + H2O (R01082, EC 4.2.1.2). Catalysed by fumarate hydratase, class II: fh (142946508).
10) (S)-Malate <=> Oxaloacetate. (S)-Malate + NAD+ <=> Oxaloacetate + NADH + H+ (R00342, EC 1.1.1.37). Catalysed by malate dehydrogenase: mdh2 (142938131).

## Further reactions
- Pyruvate + Thiamin diphosphate => 2-(alpha-Hydroxyethyl)thiamine diphosphate. Pyruvate + Thiamin diphosphate <=> 2-(alpha-Hydroxyethyl)thiamine diphosphate + CO2 (R00014, EC 1.2.4.1). Catalysed by pyruvate dehydrogenase E1 component subunit beta: pdhb (142954907).
- 2-(alpha-Hydroxyethyl)thiamine diphosphate + Enzyme N6-(lipoyl)lysine <=> [Dihydrolipoyllysine-residue acetyltransferase] S-acetyldihydrolipoyllysine + Thiamin diphosphate (R03270, EC 1.2.4.1). Catalysed by pyruvate dehydrogenase E1 component subunit beta: pdhb.
- [Dihydrolipoyllysine-residue acetyltransferase] S-acetyldihydrolipoyllysine <=> Acetyl-CoA + Enzyme N6-(dihydrolipoyl)lysine. Acetyl-CoA + Enzyme N6-(dihydrolipoyl)lysine <=> CoA + [Dihydrolipoyllysine-residue acetyltransferase] S-acetyldihydrolipoyllysine (R02569, EC 2.3.1.12). Catalysed by pyruvate dehydrogenase E2 component (dihydrolipoyllysine-residue acetyltransferase): dlat (142960371).
- Acetyl-CoA + Oxaloacetate <=> Citrate. ATP + Citrate + CoA <=> ADP + Orthophosphate + Acetyl-CoA + Oxaloacetate (R00352, EC 2.3.3.8). Catalysed by ATP citrate (pro-S)-lyase: aclya (142944170), aclyb (142951902).

## Modules complete in this genome
- Citrate cycle, first carbon oxidation, oxaloacetate => 2-oxoglutarate (M00010)
- Gluconeogenesis, oxaloacetate => fructose-6P (M00003)
